One subsystem of Path2Models BMID000000140919, a genome-scale metabolic model of Xenopus laevis: 18 reactions and 32 genes.
The model assigns no subsystems; reactions are grouped by the KEGG pathway of their KEGG reaction, so a group may be only a fragment of its pathway. Arrows are two-way because the pipeline did not curate directions.

- D-fructofuranose 1,6-bisphosphate(4-) <=> D-glyceraldehyde 3-phosphate + glycerone phosphate in the intracellular. D-fructose-1,6-bisphosphate D-glyceraldehyde-3-phosphate-lyase (glycerone-phosphate-forming) (EC 4.1.2.13), encoded by 100037142 or aldob.L or aldoa.S or aldoa.L or aldoc.L or aldob.S.
- H(+) + NADH(2-) + 3-phosphonato-D-glyceroyl phosphate(4-) <=> D-glyceraldehyde 3-phosphate + NAD(+) + phosphate in the intracellular. D-glyceraldehyde-3-phosphate:NAD+ oxidoreductase (phosphorylating) (EC 1.2.1.12, 1.2.1.13, 1.2.1.59), encoded by gapdh.S or gapdh.L.
- glycerone phosphate <=> D-glyceraldehyde 3-phosphate in the intracellular. D-glyceraldehyde-3-phosphate aldose-ketose-isomerase (EC 5.3.1.1), encoded by tpi1.S.
- sedoheptulose 7-phosphate(2-) + D-glyceraldehyde 3-phosphate <=> D-xylulose 5-phosphate(2-) + D-ribose 5-phosphate in the intracellular. Sedoheptulose-7-phosphate:D-glyceraldehyde-3-phosphate glycolaldehyde transferase (EC 2.2.1.1), encoded by tktl2.L or tkt.L.
- D-ribulose 5-phosphate(2-) <=> D-ribose 5-phosphate in the intracellular. D-ribose-5-phosphate aldose-ketose-isomerase (EC 5.3.1.20, 5.3.1.6), encoded by rpia.L.
- D-xylulose 5-phosphate(2-) <=> D-ribulose 5-phosphate(2-) in the intracellular. D-Ribulose-5-phosphate 3-epimerase (EC 5.1.3.1), encoded by rpe.S.
- D-xylulose 5-phosphate(2-) + D-erythrose 4-phosphate(2-) <=> D-glyceraldehyde 3-phosphate + beta-D-fructofuranose 6-phosphate(2-) in the intracellular. D-Fructose 6-phosphate:D-glyceraldehyde-3-phosphate glycolaldehyde transferase (EC 2.2.1.1), encoded by tktl2.L or tkt.L.
- H(+) + 3-phosphonato-D-glyceroyl phosphate(4-) + NADPH <=> NADP(+) + D-glyceraldehyde 3-phosphate + phosphate in the intracellular. D-glyceraldehyde-3-phosphate:NADP+ oxidoreductase (phosphorylating) (EC 1.2.1.13, 1.2.1.59), encoded by gapdh.S or gapdh.L.
- CO(2) + pyruvate + NADPH <=> NADP(+) + (S)-malate in the intracellular. (S)-Malate:NADP+ oxidoreductase(oxaloacetate-decarboxylating) (EC 1.1.1.38, 1.1.1.39, 1.1.1.40, 4.1.1.3), encoded by me3.L.
- H(+) + NADH(2-) + oxaloacetate <=> NAD(+) + (S)-malate in the intracellular. (S)-malate:NAD+ oxidoreductase (EC 1.1.1.299, 1.1.1.37, 1.1.1.38), encoded by mdh1.S or mdh2.S or mdh2.L.
- NAD(+) + (S)-malate <=> NADH(2-) + CO(2) + pyruvate in the intracellular. (S)-malate:NAD+ oxidoreductase (decarboxylating) (EC 1.1.1.38, 1.1.1.39, 1.1.1.40, 4.1.1.3), encoded by me2.S or me3.L.
- CO(2) + ADP + phosphoenolpyruvate <=> ATP + oxaloacetate in the intracellular. ATP:oxaloacetate carboxy-lyase (transphosphorylating;phosphoenolpyruvate-forming) (EC 4.1.1.49), encoded by pck1.S or pck1.L or pck2.L.
- oxaloacetate + L-glutamate <=> 2-oxoglutarate + L-aspartate(1-) in the intracellular. L-Aspartate:2-oxoglutarate aminotransferase (EC 2.6.1.1), encoded by got2.L or got1.S or gpt.L.
- pyruvate + L-glutamate <=> 2-oxoglutarate + L-alanine zwitterion in the intracellular. L-Alanine:2-oxoglutarate aminotransferase (EC 2.6.1.2), encoded by gpt.L or agxt.L or got2.L or got1.S.
- H(+) + oxaloacetate + phosphate <=> CO(2) + H2O + phosphoenolpyruvate in the intracellular. phosphate:oxaloacetate carboxy-lyase (adding phosphate;phosphoenolpyruvate-forming) (EC 4.1.1.31), encoded by pck1.S or pck1.L or pck2.L.
- H2O + D-fructofuranose 1,6-bisphosphate(4-) <=> beta-D-fructofuranose 6-phosphate(2-) + phosphate in the intracellular. D-Fructose-1,6-bisphosphate 1-phosphohydrolase (EC 3.1.3.11), encoded by fbp2.L or fbp1.L or pfkp.S or pfkp.L or pfkm.S.
- D-erythrose 4-phosphate(2-) + glycerone phosphate <=> sedoheptulose 1,7-bisphosphate(4-) in the intracellular. Sedoheptulose 1,7-bisphosphate D-glyceraldehyde-3-phosphate-lyase (EC 4.1.2.-, 4.1.2.13), encoded by 100037142 or aldob.L or aldoa.S or aldoa.L or aldoc.L or aldob.S.
- 3-phosphonato-D-glyceroyl phosphate(4-) + ADP <=> 3-phospho-D-glycerate + ATP in the intracellular. ATP:3-phospho-D-glycerate 1-phosphotransferase (EC 2.7.2.3), encoded by pgk1 or pgk1.L.

Subsystem: Carbon fixation in photosynthetic organisms